Cholesterol biosynthesis in Trichinella britovi

Class: Steroid biosynthesis. Proteins placed by automatic annotation (unreviewed entries).

Member: diphosphomevalonate decarboxylase (EC 4.1.1.33). Genes: mvd (T03_16984, A0A0V1CW06)
  (R)-5-diphosphomevalonate + ATP = isopentenyl diphosphate + ADP + CO2 + phosphate [RHEA:23732]
